One subsystem of Gut microbiome atlas model msp_0545, a genome-scale metabolic model of Pseudoflavonifractor sp. An184 (metagenomic species pangenome msp_0545): 18 reactions.
The model file names no subsystems; reactions are grouped by the subsystem or pathway that their identifiers have in BiGG, VMH, KEGG or MetaCyc, so a group may be only a fragment of its pathway.

1. beta-D-Glucoside glucohydrolase, EC 3.2.1.21
   H2O + CELB => 2 beta-D-Glucose  (cytosol)

2. 1,4-beta-D-Glucan glucohydrolase, EC 3.2.1.74, 3.2.1.21
   H2O + CELB => 2 D-Glucose  (cytosol)

3. Amylomaltase (maltotriose), EC 2.4.1.25
   Maltose + Amylotriose <=> D-Glucose + Maltotetraose  (cytosol)

4. Amylomaltase (maltotetraose), EC 2.4.1.25
   Maltose + Maltotetraose <=> D-Glucose + Maltopentaose  (cytosol)

5. Amylomaltase (maltopentaose), EC 2.4.1.25
   Maltose + Maltopentaose <=> D-Glucose + Maltohexaose  (cytosol)

6. UDP-D-glucuronate carboxy-lyase, EC 4.1.1.35
   H+ + UDPglucuronate <=> CO2 + UDP-xylose  (cytosol)

7. UDPglucuronate 4-epimerase, EC 5.1.3.6
   UDPglucuronate <=> UDPgalacturonate  (cytosol)

8. beta-D-Glucose 1-phosphate 1,6-phosphomutase, EC 5.4.2.6
   beta-D-Glucose 1-phosphate <=> beta-D-Glucose 6-phosphate  (cytosol)

9. Protein-N(pai)-phosphohistidine:sugar N(pai)-phosphotransferase, EC 2.7.1.69
   H+ + Sucrose + Protein N-pros-phosphohistidine => 6-Phosphosucrose + Protein histidine  (cytosol)

10. 1,4-alpha-D-Glucan:orthophosphate alpha-D-glucosyltransferase, EC 2.4.1.1
   Phosphate + H+ + Starch <=> Glucose-1-phosphate + Amylose  (cytosol)

11. ATP:alpha-D-glucose-1-phosphate adenyltransferase, EC 2.7.7.27
   ATP + Glucose-1-phosphate <=> PPi + ADPglucose  (cytosol)

12. Cyclomaltodextrin dextrin-hydrolase (decyclizing), EC 3.2.1.54
   H2O + Cyclomaltodextrin => Maltodextrin  (cytosol)

13. D-Glucoside glucohydrolase, EC 3.2.1.21
   H2O + D-Glucoside => D-Glucose + ROH  (cytosol)

14. rxn11965, EC 2.7.1.69
   H+ + TRHL + Protein N-pros-phosphohistidine => Trehalose 6-phosphate + Protein histidine  (cytosol)

15. alpha,alpha-Trehalose-6-phosphate phosphoglucohydrolase, EC 3.2.1.122, 3.2.1.93
   H2O + Trehalose 6-phosphate => D-Glucose + D-glucose-6-phosphate  (cytosol)

16. 1,4-alpha-D-Glucan maltohydrolase, EC 3.2.1.2
   Starch => 4 D-Glucose + Maltose  (cytosol)

17. alpha-D-Glucoside glucohydrolase, EC 3.2.1.20
   H2O + Maltose => 2 D-Glucose  (cytosol)

18. Protein-N(pai)-phosphohistidine:sugar N(pai)-phosphotransferase, EC 2.7.1.69
   H+ + Maltose + Protein N-pros-phosphohistidine => maltose-6-phosphate + Protein histidine  (cytosol)

Subsystem: Starch and sucrose metabolism